Organism: Modestobacter italicus. Proteins placed by automatic annotation (unreviewed entries).

Sub-pathway: sn-glycerol 3-phosphate from glycerol
Step 1 of 1: glycerol kinase (EC 2.7.1.30). Genes: glpK (MODMU_5537, I4F5J2), glpK (MODMU_5539, I4F5J4)
  glycerol + ATP = sn-glycerol 3-phosphate + ADP + H(+) [RHEA:21644]

Pathway: glycerol degradation via glycerol kinase pathway (polyol metabolism) in Modestobacter italicus.
